Glycerol degradation via glycerol kinase pathway in Grimontia hollisae CIP 101886

Class: Polyol metabolism. Proteins placed by automatic annotation (unreviewed entries).

Sub-pathway: sn-glycerol 3-phosphate from glycerol
Step 1 of 1: glycerol kinase (EC 2.7.1.30). Genes: glpK (VHA_000431, D0I3W6), glpK (VHA_002832, D0IAQ5)
  glycerol + ATP = sn-glycerol 3-phosphate + ADP + H(+) [RHEA:21644]

Sub-pathway: glycerone phosphate from sn-glycerol 3-phosphate (anaerobic route)
Step 1 of 1: glycerol-3-phosphate dehydrogenase (EC 1.1.5.3). Genes: VHA_002834 (D0IAQ7)
  a quinone + sn-glycerol 3-phosphate = dihydroxyacetone phosphate + a quinol [RHEA:18977]
